L-rhamnose metabolism in Paraburkholderia susongensis

Class: Carbohydrate metabolism. Proteins placed by automatic annotation (unreviewed entries).

Member: L-rhamnose mutarotase (EC 5.1.3.32). Genes: rhaM (SAMN06265784_12247, A0A1X7M5L2)
  alpha-L-rhamnose = beta-L-rhamnose [RHEA:25584]
